# Tryptophan metabolism - Candida tropicalis
KEGG pathway ctp00380
Organism: Candida tropicalis (Eukaryotes > Fungi > Ascomycetes > Pichiomycetes)
Derived from the reference map by orthology, which does not show that the pathway is active here.
Class: Metabolism > Amino acid metabolism

## NAD biosynthesis, tryptophan => quinolinate => NAD (module M00912, complete in this genome)
(1) L-Tryptophan => L-Formylkynurenine. L-Tryptophan + Oxygen <=> L-Formylkynurenine (R00678, EC 1.13.11.52). Catalysed by indoleamine 2,3-dioxygenase: CTRG_05778.
(2) L-Formylkynurenine => L-Kynurenine. L-Formylkynurenine + H2O <=> Formate + L-Kynurenine (R01959, EC 3.5.1.9). Catalysed by kynurenine formamidase: CTRG_03703.
(3) L-Kynurenine => 3-Hydroxy-L-kynurenine. L-Kynurenine + Oxygen + NADPH + H+ <=> 3-Hydroxy-L-kynurenine + NADP+ + H2O (R01960, EC 1.14.13.9). Catalysed by kynurenine 3-monooxygenase: CTRG_06171.
(4) 3-Hydroxy-L-kynurenine => 3-Hydroxyanthranilate. 3-Hydroxy-L-kynurenine + H2O <=> 3-Hydroxyanthranilate + L-Alanine (R02668, EC 3.7.1.3). Catalysed by kynureninase: CTRG_03162.
(5) 3-Hydroxyanthranilate => 2-Amino-3-carboxymuconate semialdehyde. 3-Hydroxyanthranilate + Oxygen <=> 2-Amino-3-carboxymuconate semialdehyde (R02665, EC 1.13.11.6). Catalysed by 3-hydroxyanthranilate 3,4-dioxygenase: CTRG_00583.
(6) 2-Amino-3-carboxymuconate semialdehyde => Quinolinate. Quinolinate + H2O <=> 2-Amino-3-carboxymuconate semialdehyde (R04293). Non-enzymatic.
(7) Quinolinate => Nicotinate D-ribonucleotide. Nicotinate D-ribonucleotide + Diphosphate + CO2 <=> Quinolinate + 5-Phospho-alpha-D-ribose 1-diphosphate (R03348, EC 2.4.2.19). Catalysed by nicotinate-nucleotide pyrophosphorylase (carboxylating): CTRG_03983.
(8) Nicotinate D-ribonucleotide => Deamino-NAD+. ATP + Nicotinate D-ribonucleotide <=> Diphosphate + Deamino-NAD+ (R03005, EC 2.7.7.1, 2.7.7.18). Catalysed by nicotinamide mononucleotide adenylyltransferase: CTRG_01044.
(9) Deamino-NAD+ => NAD+. ATP + Deamino-NAD+ + L-Glutamine + H2O <=> AMP + Diphosphate + NAD+ + L-Glutamate (R00257, EC 6.3.5.1). Catalysed by NAD+ synthase (glutamine-hydrolysing): CTRG_01244.

## Further reactions
3-Hydroxyanthranilate => Cinnavalininate. 2 3-Hydroxyanthranilate + 4 Oxygen <=> Cinnavalininate + 2 Superoxide + 2 Hydrogen peroxide + 2 H+ (R02670, EC 1.11.1.6). Catalysed by catalase: CTRG_04203.
Indole-3-acetaldehyde => Indole-3-acetate. Indole-3-acetaldehyde + NAD+ + H2O <=> Indole-3-acetate + NADH + H+ (R02678, EC 1.2.1.3). Catalysed by aldehyde dehydrogenase (NAD+): CTRG_01342, CTRG_04471, CTRG_05010, CTRG_01335, CTRG_01331, CTRG_00532.
(Indol-3-yl)acetamide => Indole-3-acetate. (Indol-3-yl)acetamide + H2O <=> Indole-3-acetate + Ammonia (R03096, EC 3.5.1.4). Catalysed by amidase: CTRG_03939, CTRG_04984, CTRG_04986, CTRG_00037.
L-Formylkynurenine => Formylanthranilate. L-Formylkynurenine + H2O <=> Formylanthranilate + L-Alanine (R03936, EC 3.7.1.3). Catalysed by kynureninase: CTRG_03162.
Formylanthranilate => Anthranilate. Formylanthranilate + H2O <=> Formate + Anthranilate (R00988, EC 3.5.1.9). Catalysed by kynurenine formamidase: CTRG_03703.
L-Kynurenine => Anthranilate. L-Kynurenine + H2O <=> Anthranilate + L-Alanine (R00987, EC 3.7.1.3). Catalysed by kynureninase: CTRG_03162.
L-Kynurenine => 4-(2-Aminophenyl)-2,4-dioxobutanoate. L-Kynurenine + 2-Oxoglutarate <=> 4-(2-Aminophenyl)-2,4-dioxobutanoate + L-Glutamate (R01956, EC 2.6.1.7). Catalysed by kynurenine aminotransferase: CTRG_01368.
3-Hydroxy-L-kynurenine => 4-(2-Amino-3-hydroxyphenyl)-2,4-dioxobutanoate. 3-Hydroxy-L-kynurenine + 2-Oxoglutarate <=> 4-(2-Amino-3-hydroxyphenyl)-2,4-dioxobutanoate + L-Glutamate (R04171, EC 2.6.1.7). Catalysed by kynurenine aminotransferase: CTRG_01368.
2-Oxoadipate => Glutaryl-CoA. 2-Oxoadipate + CoA + NAD+ <=> Glutaryl-CoA + CO2 + NADH + H+ (R01933, EC 1.2.1.-). Catalysed by dihydrolipoyl dehydrogenase: CTRG_03071; 2-oxoglutarate dehydrogenase E2 component (dihydrolipoamide succinyltransferase): CTRG_03072.
Acetoacetyl-CoA => Acetyl-CoA. 2 Acetyl-CoA <=> CoA + Acetoacetyl-CoA (R00238, EC 2.3.1.9). Catalysed by acetyl-CoA C-acetyltransferase: CTRG_01584.
5-Hydroxy-L-tryptophan => 5-Hydroxy-N-formylkynurenine. 5-Hydroxy-L-tryptophan + Oxygen <=> 5-Hydroxy-N-formylkynurenine (R02702, EC 1.13.11.52). Catalysed by indoleamine 2,3-dioxygenase: CTRG_05778.
5-Hydroxy-N-formylkynurenine => 5-Hydroxykynurenine. 5-Hydroxy-N-formylkynurenine + H2O <=> 5-Hydroxykynurenine + Formate (R04911, EC 3.5.1.9). Catalysed by kynurenine formamidase: CTRG_03703.
5-Hydroxyindoleacetaldehyde => 5-Hydroxyindoleacetate. 5-Hydroxyindoleacetaldehyde + NAD+ + H2O <=> 5-Hydroxyindoleacetate + H+ + NADH (R04903, EC 1.2.1.3). Catalysed by aldehyde dehydrogenase (NAD+): CTRG_01342, CTRG_04471, CTRG_05010, CTRG_01335, CTRG_01331, CTRG_00532.
Serotonin => Formyl-5-hydroxykynurenamine. Serotonin + Oxygen <=> Formyl-5-hydroxykynurenamine (R02909, EC 1.13.11.52). Catalysed by indoleamine 2,3-dioxygenase: CTRG_05778.
Melatonin => Formyl-N-acetyl-5-methoxykynurenamine. Melatonin + Oxygen <=> Formyl-N-acetyl-5-methoxykynurenamine (R03628, EC 1.13.11.52). Catalysed by indoleamine 2,3-dioxygenase: CTRG_05778.

## Other genes on the map
CTRG_01079: aromatic amino acid aminotransferase I [K00838; EC 2.6.1.57, 2.6.1.39, 2.6.1.27, 2.6.1.5]

## Modules complete in this genome
NAD biosynthesis, tryptophan => quinolinate => NAD (M00912)
